D-glycero-D-manno-heptose 7-phosphate biosynthesis in Simonsiella muelleri ATCC 29453

Class: Carbohydrate biosynthesis. Proteins placed by automatic annotation (unreviewed entries).

Sub-pathway: D-glycero-alpha-D-manno-heptose 7-phosphate and D-glycero-beta-D-manno-heptose 7-phosphate from sedoheptulose 7-phosphate
Step 1 of 1: D-sedoheptulose-7-phosphate isomerase (EC 5.3.1.28). Genes: gmhA (HMPREF9021_01028, V9HLP6)
  2 D-sedoheptulose 7-phosphate = D-glycero-alpha-D-manno-heptose 7-phosphate + D-glycero-beta-D-manno-heptose 7-phosphate [RHEA:27489]
